Rgn
Organism: Mus musculus (translated from human by orthology)
Evidence: text mining, prediction, high-throughput screens or automatic expansion of pathway diagrams; not curated as such by hand
Identifier: Q64374
Protein name: Regucalcin

Text-mined or predicted regulation:
Cdx1 (Homeobox protein CDX-1) induces transcription of Rgn [ExTRI; PMID 18442420]
Cebpb (CCAAT/enhancer-binding protein beta) induces transcription of Rgn [ExTRI; PMID 18442420]
Esr1 (Estrogen receptor) induces transcription of Rgn [ExTRI, PAZAR, DoRothEA confidence D; PMID 12136111]
Insm1 (Insulinoma-associated protein 1) induces transcription of Rgn [ExTRI; PMID 16964421]
Nfia (Nuclear factor 1 A-type) induces transcription of Rgn [ExTRI; PMID 16964421]
Nfic (Nuclear factor 1 C-type) induces transcription of Rgn [ExTRI, RegNetwork, TRED, DoRothEA confidence D; PMID 19214710]
Thrb (Thyroid hormone receptor beta) induces transcription of Rgn [ExTRI; PMID 21687737]
Transcription factors without a cited paper, each regulates transcription of Rgn: Cebpa, Ctcf, E2f1, Foxa1, Hnf4a [PAZAR, DoRothEA confidence D]